L-tryptophan biosynthesis in Musa acuminata subsp. malaccensis

Class: Amino-acid biosynthesis. Proteins placed by automatic annotation (unreviewed entries).

Sub-pathway: L-tryptophan from chorismate
Step 4 of 5: indole-3-glycerol-phosphate synthase (EC 4.1.1.48). Genes: Ma03_g04130 (A0A804I897), Ma03_g11800 (A0A804IB29)
  1-(2-carboxyphenylamino)-1-deoxy-D-ribulose 5-phosphate + H(+) = (1S,2R)-1-C-(indol-3-yl)glycerol 3-phosphate + CO2 + H2O [RHEA:23476]
Step 5 of 5: tryptophan synthase (EC 4.2.1.20). Genes: Ma04_g07100 (A0A804ILZ7), Ma08_g20390 (A0A804K8S5), Ma09_g10300 (A0A804KI20), Ma10_g09700 (A0A804KUG6)
  (1S,2R)-1-C-(indol-3-yl)glycerol 3-phosphate + L-serine = D-glyceraldehyde 3-phosphate + L-tryptophan + H2O [RHEA:10532]

Not placed at a step:
Other members. Genes: Ma09_g07380 (A0A804KGY6), Ma10_g14880 (A0A804KWA1)
